KBase model GCF_000969645.2: Biotin metabolism
Organism: Janthinobacterium sp. B9-8
3 reactions and 3 genes.
The model file names no subsystems; reactions are grouped by the subsystem or pathway that their identifiers have in BiGG, VMH, KEGG or MetaCyc, so a group may be only a fragment of its pathway.

1. 6-Carboxyhexanoyl-CoA:L-alanine C-carboxyhexanoyltransferase (decarboxylating), EC 2.3.1.47
   L-Alanine + H+ + Pimeloyl-CoA -> CoA + CO2 + 8-Amino-7-oxononanoate  (cytosol)
   Genes: VN23_RS02260

2. S-Adenosyl-L-methionine:8-amino-7-oxononanoate aminotransferase, EC 2.6.1.62
   S-Adenosyl-L-methionine + 8-Amino-7-oxononanoate <-> 7-8-Diaminononanoate + S-Adenosyl-4-methylthio-2-oxobutanoate  (cytosol)
   Genes: VN23_RS00175

3. 7,8-Diaminononanoate:carbon-dioxide cyclo-ligase, EC 6.3.3.3
   ATP + CO2 + 7-8-Diaminononanoate -> ADP + Phosphate + 3 H+ + Dethiobiotin  (cytosol)
   Genes: VN23_RS01900